Aminoacyl-tRNA biosynthesis - Hydrogenobacter thermophilus
KEGG pathway hth00970
Organism: Hydrogenobacter thermophilus (Prokaryotes > Bacteria > Aquificota > Hydrogenobacter)
The steps and any description are KEGG's general ones. This genome's genes are matched to them by orthology.
Class: Genetic Information Processing > Translation

Reactions:
L-Tyrosine => L-Tyrosyl-tRNA(Tyr). ATP + L-Tyrosine + tRNA(Tyr) <=> AMP + Diphosphate + L-Tyrosyl-tRNA(Tyr) (R02918, EC 6.1.1.1). Catalysed by tyrosyl-tRNA synthetase: tyrS (HTH_0958).
L-Alanine => L-Alanyl-tRNA. ATP + L-Alanine + tRNA(Ala) <=> AMP + Diphosphate + L-Alanyl-tRNA (R03038, EC 6.1.1.7). Catalysed by alanyl-tRNA synthetase: alaS (HTH_1852).
L-Arginine => L-Arginyl-tRNA(Arg). ATP + L-Arginine + tRNA(Arg) <=> AMP + Diphosphate + L-Arginyl-tRNA(Arg) (R03646, EC 6.1.1.19). Catalysed by arginyl-tRNA synthetase: argS (HTH_1897).
L-Asparaginyl-tRNA(Asn) => L-Aspartyl-tRNA(Asn). L-Asparaginyl-tRNA(Asn) + L-Glutamate + Orthophosphate + ADP <=> L-Aspartyl-tRNA(Asn) + L-Glutamine + ATP + H2O (R04212, EC 6.3.5.6). Catalysed by aspartyl-tRNA(Asn)/glutamyl-tRNA(Gln) amidotransferase subunit A: gatA (HTH_1451); aspartyl-tRNA(Asn)/glutamyl-tRNA(Gln) amidotransferase subunit B: gatB (HTH_1195); aspartyl-tRNA(Asn)/glutamyl-tRNA(Gln) amidotransferase subunit C: gatC (HTH_0788).
L-Cysteine => L-Cysteinyl-tRNA(Cys). ATP + L-Cysteine + tRNA(Cys) <=> AMP + Diphosphate + L-Cysteinyl-tRNA(Cys) (R03650, EC 6.1.1.16). Catalysed by cysteinyl-tRNA synthetase: cysS (HTH_1052).
L-Glutamate => L-Glutamyl-tRNA(Gln). ATP + L-Glutamate + tRNA(Gln) <=> AMP + Diphosphate + L-Glutamyl-tRNA(Gln) (R03651, EC 6.1.1.24). Catalysed by nondiscriminating glutamyl-tRNA synthetase: glnS (HTH_0598).
Glutaminyl-tRNA => L-Glutamyl-tRNA(Gln). Glutaminyl-tRNA + L-Glutamate + Orthophosphate + ADP <=> L-Glutamyl-tRNA(Gln) + L-Glutamine + ATP + H2O (R03905, EC 6.3.5.7). Catalysed by aspartyl-tRNA(Asn)/glutamyl-tRNA(Gln) amidotransferase subunit A: gatA; aspartyl-tRNA(Asn)/glutamyl-tRNA(Gln) amidotransferase subunit B: gatB; aspartyl-tRNA(Asn)/glutamyl-tRNA(Gln) amidotransferase subunit C: gatC.
Glycine => Glycyl-tRNA(Gly). ATP + Glycine + tRNA(Gly) <=> AMP + Diphosphate + Glycyl-tRNA(Gly) (R03654, EC 6.1.1.14). Catalysed by glycyl-tRNA synthetase alpha chain: glyQ (HTH_1427); glycyl-tRNA synthetase beta chain: glyS (HTH_1643).
L-Histidine => L-Histidyl-tRNA(His). ATP + L-Histidine + tRNA(His) <=> AMP + Diphosphate + L-Histidyl-tRNA(His) (R03655, EC 6.1.1.21). Catalysed by histidyl-tRNA synthetase: hisS1 (HTH_0482).
L-Isoleucine => L-Isoleucyl-tRNA(Ile). ATP + L-Isoleucine + tRNA(Ile) <=> AMP + Diphosphate + L-Isoleucyl-tRNA(Ile) (R03656, EC 6.1.1.5). Catalysed by isoleucyl-tRNA synthetase: ileS (HTH_0841).
L-Leucine => L-Leucyl-tRNA. ATP + L-Leucine + tRNA(Leu) <=> AMP + Diphosphate + L-Leucyl-tRNA (R03657, EC 6.1.1.4). Catalysed by leucyl-tRNA synthetase: leuS (HTH_1046), leuS' (HTH_1088).
L-Lysine => L-Lysyl-tRNA. ATP + L-Lysine + tRNA(Lys) <=> AMP + Diphosphate + L-Lysyl-tRNA (R03658, EC 6.1.1.6). Catalysed by lysyl-tRNA synthetase, class II: lysU (HTH_0174).
L-Methionine => L-Methionyl-tRNA. ATP + L-Methionine + tRNA(Met) <=> AMP + Diphosphate + L-Methionyl-tRNA (R03659, EC 6.1.1.10). Catalysed by methionyl-tRNA synthetase: metG (HTH_0747).
L-Methionyl-tRNA + 10-Formyltetrahydrofolate <=> Tetrahydrofolate + N-Formylmethionyl-tRNA (R03940, EC 2.1.2.9). Catalysed by methionyl-tRNA formyltransferase: fmt (HTH_0981).
L-Phenylalanine => L-Phenylalanyl-tRNA(Phe). ATP + L-Phenylalanine + tRNA(Phe) <=> AMP + Diphosphate + L-Phenylalanyl-tRNA(Phe) (R03660, EC 6.1.1.20). Catalysed by phenylalanyl-tRNA synthetase alpha chain: pheS (HTH_1686); phenylalanyl-tRNA synthetase beta chain: pheT (HTH_0043).
L-Proline => L-Prolyl-tRNA(Pro). ATP + L-Proline + tRNA(Pro) <=> AMP + Diphosphate + L-Prolyl-tRNA(Pro) (R03661, EC 6.1.1.15). Catalysed by prolyl-tRNA synthetase: proS (HTH_1253).
L-Serine => L-Seryl-tRNA(Ser). ATP + L-Serine + tRNA(Ser) <=> AMP + Diphosphate + L-Seryl-tRNA(Ser) (R03662, EC 6.1.1.11). Catalysed by seryl-tRNA synthetase: serS (HTH_1594).
L-Threonine => L-Threonyl-tRNA(Thr). ATP + L-Threonine + tRNA(Thr) <=> AMP + Diphosphate + L-Threonyl-tRNA(Thr) (R03663, EC 6.1.1.3). Catalysed by threonyl-tRNA synthetase: thrS (HTH_1296).
L-Tryptophan => L-Tryptophanyl-tRNA(Trp). ATP + L-Tryptophan + tRNA(Trp) <=> AMP + Diphosphate + L-Tryptophanyl-tRNA(Trp) (R03664, EC 6.1.1.2). Catalysed by tryptophanyl-tRNA synthetase: trpS (HTH_1053).
L-Valine => L-Valyl-tRNA(Val). ATP + L-Valine + tRNA(Val) <=> AMP + Diphosphate + L-Valyl-tRNA(Val) (R03665, EC 6.1.1.9). Catalysed by valyl-tRNA synthetase: valS (HTH_0293).
L-Aspartate => L-Aspartyl-tRNA(Asp). tRNA(Asp) + L-Aspartate + ATP <=> L-Aspartyl-tRNA(Asp) + Diphosphate + AMP (R05577, EC 6.1.1.12). Catalysed by aspartyl-tRNA synthetase: aspS (HTH_0353).
L-Glutamate => L-Glutamyl-tRNA(Glu). tRNA(Glu) + L-Glutamate + ATP <=> L-Glutamyl-tRNA(Glu) + Diphosphate + AMP (R05578, EC 6.1.1.24). Catalysed by nondiscriminating glutamyl-tRNA synthetase: glnS.
L-Serine => L-Seryl-tRNA(Sec). ATP + L-Serine + tRNA(Sec) <=> AMP + Diphosphate + L-Seryl-tRNA(Sec) (R08218, EC 6.1.1.11). Catalysed by seryl-tRNA synthetase: serS.
L-Seryl-tRNA(Sec) => L-Selenocysteinyl-tRNA(Sec). L-Seryl-tRNA(Sec) + Selenophosphoric acid <=> L-Selenocysteinyl-tRNA(Sec) + Orthophosphate (R08219, EC 2.9.1.1). Catalysed by L-seryl-tRNA(Ser) seleniumtransferase: selA (HTH_1288).

Other genes on the map:
HTH_t05: tRNA-Ala [K14218]
HTH_t10: tRNA-Ala [K14218]
HTH_t11: tRNA-Ala [K14218]
HTH_t08: tRNA-Arg [K14219]
HTH_t21: tRNA-Arg [K14219]
HTH_t39: tRNA-Arg [K14219]
HTH_t40: tRNA-Arg [K14219]
HTH_t27: tRNA-Asn [K14220]
HTH_t38: tRNA-Asp [K14221]
HTH_t14: tRNA-Cys [K14222]
HTH_t03: tRNA-Gln [K14223]
HTH_t34: tRNA-Glu [K14224]
HTH_t24: tRNA-Gly [K14225]
HTH_t35: tRNA-Gly [K14225]
HTH_t43: tRNA-Gly [K14225]
HTH_t09: tRNA-His [K14226]
HTH_t06: tRNA-Ile [K14227]
HTH_t02: tRNA-Leu [K14228]
HTH_t13: tRNA-Leu [K14228]
HTH_t20: tRNA-Leu [K14228]
HTH_t28: tRNA-Leu [K14228]
HTH_t30: tRNA-Leu [K14228]
HTH_t17: tRNA-Lys [K14229]
HTH_t36: tRNA-Lys [K14229]
HTH_t33: tRNA-Met [K14230]
HTH_t37: tRNA-Met [K14230]
HTH_t44: tRNA-Met [K14230]
HTH_t12: tRNA-Phe [K14231]
HTH_t25: tRNA-Pro [K14232]
HTH_t26: tRNA-Pro [K14232]
HTH_t42: tRNA-Pro [K14232]
HTH_t04: tRNA-Ser [K14233]
HTH_t18: tRNA-Ser [K14233]
HTH_t32: tRNA-Ser [K14233]
HTH_t41: tRNA-Ser [K14233]
HTH_t16: tRNA-Thr [K14234]
HTH_t22: tRNA-Thr [K14234]
HTH_t31: tRNA-Thr [K14234]
HTH_t15: tRNA-Trp [K14235]
HTH_t23: tRNA-Tyr [K14236]
HTH_t01: tRNA-Val [K14237]
HTH_t07: tRNA-Val [K14237]
HTH_t29: tRNA-Val [K14237]
HTH_t19: tRNA-Sec [K14238]
